Organism: Tripterygium wilfordii
Source: MapMan bin assignment (PLAZA 5.0)

Biotin subunit (1):
TWI34G0509

Biotin carboxyl carrier subunit (4):
TWI36G0051, TWI18G0794, TWI75G1327, TWI60G0315

Regulatory subunit (3):
TWI09G0298 TWI73G0136 TWI75G1746

MapMan bin: Lipid metabolism > fatty acid biosynthesis > acetyl-CoA carboxylation > polymeric acetyl-CoA carboxylase complex > BC-BCCP-BADC subcomplex
Identifier: 5.1.3.2.3
Parent bin: Lipid metabolism > fatty acid biosynthesis > acetyl-CoA carboxylation > polymeric acetyl-CoA carboxylase complex
Child terms with annotated genes: Lipid metabolism > fatty acid biosynthesis > acetyl-CoA carboxylation > polymeric acetyl-CoA carboxylase complex > BC-BCCP-BADC subcomplex > biotin carboxylase subunit (BC) (1); Lipid metabolism > fatty acid biosynthesis > acetyl-CoA carboxylation > polymeric acetyl-CoA carboxylase complex > BC-BCCP-BADC subcomplex > biotin carboxyl carrier subunit (BCCP) (4); Lipid metabolism > fatty acid biosynthesis > acetyl-CoA carboxylation > polymeric acetyl-CoA carboxylase complex > BC-BCCP-BADC subcomplex > regulatory subunit (BADC) (3)
